Target: SLFNL1
Organism: Homo sapiens
Evidence: text mining, prediction, high-throughput screens or automatic expansion of pathway diagrams; not curated as such by hand
Identifier: Q499Z3
Protein name: Schlafen-like protein 1

Text-mined or predicted regulation:
Transcription factors without a cited paper, each regulates transcription of SLFNL1: CTCF, E2F1, EGR1, STAT1, VDR [PAZAR, DoRothEA confidence D]; MYNN, ZBTB33 [ReMap, DoRothEA confidence D]

Intercellular roles and location: intracellular